MapMan bin: Protein translocation > endoplasmic reticulum > GET post-translational insertion system > component GET3
Species: Triticum turgidum
Database: MapMan bin assignment (PLAZA 5.0)
Identifier: 23.3.2.1
Parent bin: Protein translocation > endoplasmic reticulum > GET post-translational insertion system

Genes assigned to this bin (2):
- TRITD5Av1G178350
- TRITD5Bv1G167430
